Organism: Eucalyptus grandis
Source: MapMan bin assignment (PLAZA 5.0) (part 1 of 2)

Subgroup 1 (8):
Eucgr.D01371 LOC104416318 LOC104418364 LOC104422055 LOC104426532 LOC104426534 LOC104433459 LOC104450198

LRR-X families (19):
- Eucgr.K02378
- Eucgr.L02646
- LOC104418186 (systemin receptor SR160)
- LOC104420193 (probable LRR receptor-like serine/threonine-protein kinase At1g74360)
- LOC104420729 (tyrosine-sulfated glycopeptide receptor 1)
- LOC104422295 (phytosulfokine receptor 1)
- LOC104422571 (inactive LRR receptor-like serine/threonine-protein kinase BIR2)
- LOC104425446 (leucine-rich repeat receptor-like tyrosine-protein kinase PXC3)
- LOC104425909 (probably inactive leucine-rich repeat receptor-like protein kinase At5g48380)
- LOC104427511 (leucine-rich repeat receptor-like tyrosine-protein kinase PXC3)
- LOC104432940 (probable inactive receptor kinase At1g27190)
- LOC104433006 (serine/threonine-protein kinase BRI1-like 2)
- LOC104448471 (phytosulfokine receptor 2)
- LOC104449000 (leucine-rich repeat receptor protein kinase EMS1)
- LOC104449063 (receptor-like protein kinase BRI1-like 3)
- LOC104450377 (receptor-like protein kinase BRI1-like 3)
- LOC104450779 (probable LRR receptor-like serine/threonine-protein kinase At1g34110)
- LOC104450832 (phytosulfokine receptor 2)
- LOC104453626 (serine/threonine-protein kinase BRI1-like 2)

Subgroup 3 (33):
- Eucgr.H02353
- Eucgr.K01060
- LOC104414057 (LRR receptor-like serine/threonine-protein kinase HSL2)
- LOC104414078 (leucine-rich repeat receptor-like serine/threonine-protein kinase BAM1)
- LOC104416371 (receptor protein kinase CLAVATA1)
- LOC104417154 (receptor-like protein kinase 2)
- LOC104417828 (LRR receptor-like serine/threonine-protein kinase)
- LOC104418402 (leucine-rich repeat receptor-like serine/threonine-protein kinase BAM1)
- LOC104420001 (leucine-rich repeat receptor-like serine/threonine-protein kinase BAM1)
- LOC104424351 (leucine-rich repeat receptor-like protein kinase TDR)
- LOC104425225 (MDIS1-interacting receptor like kinase 1)
- LOC104435272 (leucine-rich repeat receptor-like protein kinase PXL1)
- LOC104436129 (leucine-rich repeat receptor-like protein kinase TDR)
- LOC104437784 (probably inactive leucine-rich repeat receptor-like protein kinase At2g25790)
- LOC104440594 (LRR receptor-like serine/threonine-protein kinase GSO1)
- LOC104445429 (probably inactive leucine-rich repeat receptor-like protein kinase At5g06940)
- LOC104448059 (receptor-like protein kinase 7)
- LOC104449099 (LRR receptor-like serine/threonine-protein kinase)
- LOC104449212 (receptor-like protein kinase 7)
- LOC104449213 (receptor protein-tyrosine kinase CEPR1)
- LOC104449577 (probable LRR receptor-like serine/threonine-protein kinase At1g34110)
- LOC104449617 (receptor-like protein kinase 2)
- LOC104449811 (leucine-rich repeat receptor-like protein kinase TDR)
- LOC104449832 (receptor protein-tyrosine kinase CEPR2)
- LOC104450032 (leucine-rich repeat receptor-like serine/threonine-protein kinase At1g17230)
- LOC104450670 (receptor-like protein kinase)
- LOC104450674 (receptor-like protein kinase)
- LOC104452161 (LRR receptor-like serine/threonine-protein kinase)
- LOC104452552 (leucine-rich repeat receptor-like serine/threonine-protein kinase BAM1)
- LOC104453019 (receptor-like protein kinase 7)
- LOC104456064 (probable leucine-rich repeat receptor-like protein kinase At2g33170)
- LOC104456559 (LRR receptor-like serine/threonine-protein kinase RCH1)
- LOC104456653 (receptor protein kinase CLAVATA1)

Subgroup 4 (202):
Eucgr.A01340, Eucgr.A01341, Eucgr.A01344, Eucgr.A01354, Eucgr.B01034, Eucgr.B02130, Eucgr.B02903, Eucgr.B02930, Eucgr.C00631, Eucgr.C01185, Eucgr.C01556, Eucgr.C01820, Eucgr.C01828, Eucgr.C01832, Eucgr.C03742, Eucgr.D00120, Eucgr.D00237, Eucgr.D01545, Eucgr.D01548, Eucgr.E00238, Eucgr.E00241, Eucgr.E01674, Eucgr.E01837, Eucgr.E01853, Eucgr.E03337,
Eucgr.E03344, Eucgr.F01162, Eucgr.F01797, Eucgr.F02114, Eucgr.F02115, Eucgr.F02120, Eucgr.F02121, Eucgr.F02122, Eucgr.F02590, Eucgr.F03146, Eucgr.F04077, Eucgr.F04321, Eucgr.G00662, Eucgr.G00848, Eucgr.G01164, Eucgr.G01172, Eucgr.G01237, Eucgr.G03054, Eucgr.H00707, Eucgr.H01441, Eucgr.H02723, Eucgr.I00470, Eucgr.K00002, Eucgr.K02103, Eucgr.K02153,
Eucgr.K02404, Eucgr.K02406, Eucgr.L00172, Eucgr.L00178, Eucgr.L00181, Eucgr.L00196, Eucgr.L00201, Eucgr.L00207, Eucgr.L00299, Eucgr.L00303, Eucgr.L00313, Eucgr.L00370, Eucgr.L00425, Eucgr.L00468, Eucgr.L00469, Eucgr.L00483, Eucgr.L00487, Eucgr.L00692, Eucgr.L00821, Eucgr.L01784, Eucgr.L01824, Eucgr.L01857, Eucgr.L02210, Eucgr.L02764, Eucgr.L02820,
Eucgr.L02928, LOC104416289, LOC104416290, LOC104416291, LOC104416294, LOC104416363, LOC104416365, LOC104416367, LOC104417092, LOC104417145, LOC104417146, LOC104417869, LOC104420266, LOC104420290, LOC104420332, LOC104420438, LOC104420606, LOC104420853, LOC104422237, LOC104423803, LOC104423830, LOC104423832, LOC104424124, LOC104427575, LOC104427673,
LOC104427683, LOC104427688, LOC104427692, LOC104427695, LOC104428205, LOC104428210, LOC104428222, LOC104428327, LOC104428329, LOC104428330, LOC104428331, LOC104428894, LOC104429055, LOC104429301, LOC104429346, LOC104429942, LOC104430593, LOC104431253, LOC104434194, LOC104434494, LOC104434541, LOC104434669, LOC104436018, LOC104436983, LOC104439264,
LOC104439268, LOC104439289, LOC104439390, LOC104439392, LOC104439562, LOC104439601, LOC104439602, LOC104439615, LOC104440324, LOC104440808, LOC104442520, LOC104442522, LOC104442994, LOC104443032, LOC104443039, LOC104443040, LOC104443042, LOC104443047, LOC104443517, LOC104443697, LOC104445973, LOC104446359, LOC104446727, LOC104447256, LOC104447540,
LOC104447548, LOC104449255, LOC104450649, LOC104450751, LOC104451186, LOC104451189, LOC104451674, LOC104451710, LOC104451759, LOC104451798, LOC104451801, LOC104451805, LOC104451806, LOC104451828, LOC104451854, LOC104451892, LOC104451896, LOC104451900, LOC104451933, LOC104451941, LOC104451963, LOC104452037, LOC104452385, LOC104452386, LOC104453034,
LOC104454906, LOC104455043, LOC104455044, LOC104455073, LOC104455201, LOC104455205, LOC104455256, LOC104455331, LOC104455342, LOC104455353, LOC104455423, LOC104455463, LOC104455521, LOC104455531, LOC104455552, LOC104455899, LOC104455900, LOC104455903, LOC104455905, LOC104456642, LOC108953960, LOC108954038, LOC108956318, LOC108956907, LOC108958117,
LOC108959593, LOC108960302

LRR-XIII families (5):
LOC104418966, LOC104424325, LOC104436354, LOC104442337, LOC104448615

Subgroup 6 (2):
- LOC104418838 (probable LRR receptor-like serine/threonine-protein kinase At2g16250)
- LOC104449019 (probable LRR receptor-like serine/threonine-protein kinase At2g16250)

Subgroup 7 (17):
- Eucgr.C00560
- Eucgr.C00974
- Eucgr.C00989
- LOC104419094 (LRR receptor-like serine/threonine-protein kinase RPK2)
- LOC104419426 (LRR receptor-like serine/threonine-protein kinase RPK2)
- LOC104434165 (LRR receptor-like serine/threonine-protein kinase RPK2)
- LOC104436226 (receptor-like protein kinase 5)
- LOC104436227 (receptor-like protein kinase 5)
- LOC104436556 (receptor-like protein kinase 5)
- LOC104436557 (receptor-like protein kinase 5)
- LOC104436558 (receptor-like protein kinase 5)
- LOC104436559 (receptor-like protein kinase 5)
- LOC104437806 (receptor-like protein kinase HSL1)
- LOC104438943 (receptor-like protein 52)
- LOC104438944 (receptor-like protein kinase 5)
- LOC104439042 (receptor-like protein kinase 5)
- LOC104439051 (uncharacterized LOC104439051)

Subgroup 8 (34):
Eucgr.H05092 Eucgr.I00752 Eucgr.I00754 Eucgr.I00757 Eucgr.I00777 Eucgr.I00778 Eucgr.J01484 Eucgr.J01487 Eucgr.J01489 Eucgr.L00361 LOC104415423 LOC104418495 LOC104418496 LOC104420352 LOC104420354 LOC104420356 LOC104420357 LOC104421375 LOC104421837 LOC104422033 LOC104422034 LOC104422097 LOC104423643 LOC104423663 LOC104423665
LOC104423674 LOC104423675 LOC104425582 LOC104432722 LOC104435589 LOC104435590 LOC104450154 LOC104452248 LOC120290450

Subgroup 9 (95):
- Eucgr.B00256
- Eucgr.E03734
- LOC104447056 (cysteine-rich receptor-like protein kinase 14)
- LOC104447464 (cysteine-rich receptor-like protein kinase 15)
- LOC104430329 (cysteine-rich receptor-like protein kinase 1)
- Eucgr.B00278
- Eucgr.E02998
- Eucgr.E03585
- LOC104445468 (putative receptor-like protein kinase At4g00960)
- Eucgr.E03056
- Eucgr.E04156
- LOC104429035 (cysteine-rich receptor-like protein kinase 42)
- Eucgr.L00893
- LOC104444864 (cysteine-rich receptor-like protein kinase 10)
- LOC104414167 (cysteine-rich receptor-like protein kinase 2)
- LOC104441143 (cysteine-rich receptor-like protein kinase 5)
- LOC104434274 (cysteine-rich receptor-like protein kinase 1)
- LOC104441135 (cysteine-rich receptor-like protein kinase 25)
- LOC104417030 (cysteine-rich receptor-like protein kinase 2)
- LOC104434260 (cysteine-rich receptor-like protein kinase 42)
- LOC104434267 (cysteine-rich receptor-like protein kinase 42)
- LOC104419840 (cysteine-rich receptor-like protein kinase 42)
- LOC104447479 (cysteine-rich receptor-like protein kinase 10)
- LOC104447465 (cysteine-rich receptor-like protein kinase 15)
- Eucgr.D00824
- LOC104447463 (cysteine-rich receptor-like protein kinase 10)
- LOC104442737 (cysteine-rich receptor-like protein kinase 8)
- Eucgr.E04129
- Eucgr.D00843
- LOC104422624 (cysteine-rich receptor-like protein kinase 42)
- LOC104445757 (cysteine-rich receptor-like protein kinase 25)
- LOC104442727 (cysteine-rich receptor-like protein kinase 10)
- LOC104447622 (putative receptor-like protein kinase At4g00960)
- LOC104418023 (cysteine-rich receptor-like protein kinase 42)
- Eucgr.E03718
- LOC104441138 (putative receptor-like protein kinase At4g00960)
- LOC104434280 (cysteine-rich receptor-like protein kinase 1)
- LOC104434547 (cysteine-rich receptor-like protein kinase 42)
- LOC104447645 (cysteine-rich receptor-like protein kinase 10)
- LOC104417971 (cysteine-rich receptor-like protein kinase 42)
- LOC104433519 (cysteine-rich receptor-like protein kinase 3)
- Eucgr.L01155
- Eucgr.E04197
- Eucgr.L00963
- LOC104417574 (cysteine-rich receptor-like protein kinase 10)
- LOC104434257 (cysteine-rich receptor-like protein kinase 42)
- LOC104418003 (cysteine-rich receptor-like protein kinase 42)
- Eucgr.B00269
- LOC104434279 (cysteine-rich receptor-like protein kinase 1)
- Eucgr.E03054
- Eucgr.E03024
- Eucgr.E03766
- LOC104447669 (putative receptor-like protein kinase At4g00960)
- LOC104442736 (cysteine-rich receptor-like protein kinase 10)
- LOC104434264 (cysteine-rich receptor-like protein kinase 1)
- Eucgr.E03785
- LOC104434151 (cysteine-rich receptor-like protein kinase 42)
- Eucgr.L00962
- Eucgr.B00273
- Eucgr.B00289
- LOC104447077 (putative receptor-like protein kinase At4g00960)
- Eucgr.L02888
- Eucgr.B00282
- LOC104447662 (putative receptor-like protein kinase At4g00960)
- Eucgr.B00258
- LOC104447482 (cysteine-rich receptor-like protein kinase 10)
- Eucgr.E03589
- LOC104445148 (cysteine-rich receptor-like protein kinase 10)
- Eucgr.L02993
- Eucgr.E04192
- LOC104429034 (cysteine-rich receptor-like protein kinase 1)
- LOC104447063 (putative cysteine-rich receptor-like protein kinase 35)
- Eucgr.L00961
- Eucgr.B00288
- Eucgr.B00274
- LOC104447457 (putative receptor-like protein kinase At4g00960)
- LOC104434262 (cysteine-rich receptor-like protein kinase 1)
- LOC104445542 (cysteine-rich receptor-like protein kinase 10)
- LOC104445751 (cysteine-rich receptor-like protein kinase 15)
- LOC104417981 (cysteine-rich receptor-like protein kinase 42)
- LOC104447651 (cysteine-rich receptor-like protein kinase 10)
- Eucgr.E03738
- Eucgr.E03745
- LOC104417962 (cysteine-rich receptor-like protein kinase 1)
- LOC104445750 (cysteine-rich receptor-like protein kinase 25)
- LOC104429269 (cysteine-rich receptor-like protein kinase 1)
- LOC104441134 (cysteine-rich receptor-like protein kinase 19)
- Eucgr.B00900
- LOC104428973 (cysteine-rich receptor-like protein kinase 25)
- LOC104447468 (putative receptor-like protein kinase At4g00960)
- LOC104447076 (cysteine-rich receptor-like protein kinase 29)
- LOC104418014 (cysteine-rich receptor-like protein kinase 1)
- Eucgr.D00841
- LOC104417487 (uncharacterized LOC104417487)
- Eucgr.E04199

Subgroup 10 (6):
LOC104426853, LOC104425007, LOC104438327, LOC104415537, LOC104426827, LOC104423019

Subgroup 11 (113):
LOC104452525, LOC104452533, Eucgr.K03103, Eucgr.L00031, LOC104437042, LOC104426437, LOC104452535, LOC104453182, LOC104452938, Eucgr.H01505, LOC104437043, Eucgr.G02973, Eucgr.K03069, Eucgr.L02496, LOC104455879, Eucgr.H01502, LOC104449121, LOC104416951, Eucgr.D00436, LOC104419546, LOC104416949, LOC104442589, LOC104430597, Eucgr.G01510, LOC104416068,
LOC104424014, LOC104454332, LOC104454826, Eucgr.L02124, LOC104420736, LOC104426446, LOC104454317, LOC104426436, LOC104434067, Eucgr.G01015, LOC104416038, Eucgr.E03712, LOC104455166, Eucgr.L03300, LOC104450873, Eucgr.K03093, Eucgr.K03098, LOC104456032, LOC104457009, LOC104455175, LOC104435757, LOC104424015, Eucgr.L02889, LOC104452523, LOC104415009,
LOC104442603, LOC104455932, Eucgr.H01504, Eucgr.H00062, LOC104457014, Eucgr.K03083, LOC104414098, Eucgr.G02972, LOC108960635, LOC104437044, Eucgr.H03724, LOC104426438, LOC104416546, Eucgr.G01593, LOC104418518, Eucgr.H01496, LOC104420740, Eucgr.K03082, LOC104429110, Eucgr.K03099, LOC104453202, Eucgr.D00438, LOC104436743, LOC104452592, LOC104416947,
Eucgr.D00437, LOC104445993, LOC104455170, LOC104427871, Eucgr.D00451, LOC104440880, LOC104455173, Eucgr.G02982, LOC104430169, Eucgr.I00850, LOC104437013, Eucgr.K03091, LOC104422938, LOC104425371, LOC104426448, LOC104416946, LOC104437041, LOC104429674, Eucgr.D00454, LOC104429694, Eucgr.H00063, Eucgr.D00462, LOC104455179, LOC104422937, LOC104416550,
LOC104445534, Eucgr.K03090, Eucgr.K03075, Eucgr.H01495, Eucgr.G01587, Eucgr.D00446, Eucgr.I02194, Eucgr.K03097, LOC104416944, Eucgr.D00447, LOC104425283, LOC104418351, Eucgr.G01017

Subgroup 12 (10):
LOC104414172 LOC104419928 LOC104422064 LOC104415780 LOC104436715 LOC104433335 LOC104450799 LOC104433520 LOC104447738 LOC104415965

Subgroup 13 (28):
- LOC104455670 (LEAF RUST 10 DISEASE-RESISTANCE LOCUS RECEPTOR-LIKE PROTEIN KINASE-like 1.1)
- LOC104435485 (LEAF RUST 10 DISEASE-RESISTANCE LOCUS RECEPTOR-LIKE PROTEIN KINASE-like 1.2)
- LOC104421778 (LEAF RUST 10 DISEASE-RESISTANCE LOCUS RECEPTOR-LIKE PROTEIN KINASE-like 1.2)
- LOC104428610 (LEAF RUST 10 DISEASE-RESISTANCE LOCUS RECEPTOR-LIKE PROTEIN KINASE-like 1.1)
- LOC104421803 (LEAF RUST 10 DISEASE-RESISTANCE LOCUS RECEPTOR-LIKE PROTEIN KINASE-like 1.2)
- LOC104435484 (LEAF RUST 10 DISEASE-RESISTANCE LOCUS RECEPTOR-LIKE PROTEIN KINASE-like 1.1)
- LOC104435469 (LEAF RUST 10 DISEASE-RESISTANCE LOCUS RECEPTOR-LIKE PROTEIN KINASE-like 1.2)
- LOC104421788 (LEAF RUST 10 DISEASE-RESISTANCE LOCUS RECEPTOR-LIKE PROTEIN KINASE-like 1.2)
- LOC104455671 (LEAF RUST 10 DISEASE-RESISTANCE LOCUS RECEPTOR-LIKE PROTEIN KINASE-like 1.1)
- Eucgr.B02824
- Eucgr.B02829
- LOC104422117 (LEAF RUST 10 DISEASE-RESISTANCE LOCUS RECEPTOR-LIKE PROTEIN KINASE-like 1.3)
- Eucgr.L01497
- Eucgr.B02843
- Eucgr.G02279
- Eucgr.L00566
- LOC104455696 (LEAF RUST 10 DISEASE-RESISTANCE LOCUS RECEPTOR-LIKE PROTEIN KINASE-like 1.1)
- LOC104434436 (LEAF RUST 10 DISEASE-RESISTANCE LOCUS RECEPTOR-LIKE PROTEIN KINASE-like 1.2)
- LOC104451921 (LEAF RUST 10 DISEASE-RESISTANCE LOCUS RECEPTOR-LIKE PROTEIN KINASE-like 1.4)
- Eucgr.B00747
- Eucgr.G02243
- Eucgr.B02988
- LOC104455693 (LEAF RUST 10 DISEASE-RESISTANCE LOCUS RECEPTOR-LIKE PROTEIN KINASE-like 1.1)
- Eucgr.B02985
- LOC104435472 (LEAF RUST 10 DISEASE-RESISTANCE LOCUS RECEPTOR-LIKE PROTEIN KINASE-like 1.1)
- Eucgr.L03682
- LOC104428607 (LEAF RUST 10 DISEASE-RESISTANCE LOCUS RECEPTOR-LIKE PROTEIN KINASE-like 1.1)
- LOC104428613 (LEAF RUST 10 DISEASE-RESISTANCE LOCUS RECEPTOR-LIKE PROTEIN KINASE-like 1.2)

Subgroup 14 (23):
- Eucgr.H01642
- Eucgr.H01643
- Eucgr.H01649
- Eucgr.H01926
- LOC104414597 (serine/threonine receptor-like kinase NFP)
- LOC104416624 (wall-associated receptor kinase-like 10)
- LOC104419780 (lysM domain receptor-like kinase 4)
- LOC104419781 (serine/threonine receptor-like kinase NFP)
- LOC104420613 (protein LYK2)
- LOC104421780 (PTI1-like tyrosine-protein kinase 1)
- LOC104423073 (lysM domain receptor-like kinase 3)
- LOC104435150 (lysM domain receptor-like kinase 3)
- LOC104435165 (chitin elicitor receptor kinase 1)
- LOC104435173 (lysM domain receptor-like kinase 3)
- LOC104435189 (chitin elicitor receptor kinase 1)
- LOC104435378 (protein LYK5)
- LOC104435382 (lysM domain receptor-like kinase 3)
- LOC104448721 (protein LYK5)
- LOC104450367 (protein LYK5)
- LOC104452150 (protein LYK5)
- LOC104454233 (lysM domain receptor-like kinase 3)
- LOC104456922 (putative wall-associated receptor kinase-like 16)
- LOC104457218 (lysM domain receptor-like kinase 4)

Subgroup 15 (11):
- Eucgr.J02971
- LOC104420720 (proline-rich receptor-like protein kinase PERK8)
- LOC104423102 (proline-rich receptor-like protein kinase PERK1)
- LOC104424046 (proline-rich receptor-like protein kinase PERK15)
- LOC104424172 (proline-rich receptor-like protein kinase PERK15)
- LOC104424173 (proline-rich receptor-like protein kinase PERK1)
- LOC104433531 (proline-rich receptor-like protein kinase PERK13)
- LOC104435574 (proline-rich receptor-like protein kinase PERK9)
- LOC104439917 (proline-rich receptor-like protein kinase PERK1)
- LOC104440339 (proline-rich receptor-like protein kinase PERK1)
- LOC104454932 (proline-rich receptor-like protein kinase PERK1)

Subgroup 16 (7):
Eucgr.I02732 Eucgr.I02734 Eucgr.L02656 LOC104417683 LOC104420865 LOC104446156 LOC104457069

G-Lectin families (187):
Eucgr.A01745 Eucgr.A01752 Eucgr.A01759 Eucgr.A01762 Eucgr.A01764 Eucgr.A01943 Eucgr.B01620 Eucgr.B01621 Eucgr.C02772 Eucgr.D00778 Eucgr.D00793 Eucgr.D00802 Eucgr.D00886 Eucgr.D00889 Eucgr.D00896 Eucgr.D00906 Eucgr.D00907 Eucgr.D00910 Eucgr.D00918 Eucgr.D00925 Eucgr.E00499 Eucgr.E01919 Eucgr.E01920 Eucgr.E03459 Eucgr.E03619

MapMan bin: Protein modification > phosphorylation > TKL protein kinase superfamily
Identifier: 18.4.1
Parent bin: Protein modification > phosphorylation
Child terms with annotated genes: Protein modification > phosphorylation > TKL protein kinase superfamily > protein kinase (LRR-I) (8); Protein modification > phosphorylation > TKL protein kinase superfamily > LRR-X protein kinase families (19); Protein modification > phosphorylation > TKL protein kinase superfamily > protein kinase (LRR-XI) (33); Protein modification > phosphorylation > TKL protein kinase superfamily > protein kinase (LRR-XII) (202); Protein modification > phosphorylation > TKL protein kinase superfamily > LRR-XIII protein kinase families (5); Protein modification > phosphorylation > TKL protein kinase superfamily > protein kinase (LRR-XIV) (2); Protein modification > phosphorylation > TKL protein kinase superfamily > protein kinase (LRR-XV) (17); Protein modification > phosphorylation > TKL protein kinase superfamily > protein kinase (CrlRLK1) (34); Protein modification > phosphorylation > TKL protein kinase superfamily > protein kinase (DUF26) (95); Protein modification > phosphorylation > TKL protein kinase superfamily > protein kinase (Extensin) (6); Protein modification > phosphorylation > TKL protein kinase superfamily > protein kinase (L-lectin) (113); Protein modification > phosphorylation > TKL protein kinase superfamily > protein kinase (LRR-II) (10); Protein modification > phosphorylation > TKL protein kinase superfamily > protein kinase (LRK10-1-like) (28); Protein modification > phosphorylation > TKL protein kinase superfamily > protein kinase (LysM) (23); Protein modification > phosphorylation > TKL protein kinase superfamily > protein kinase (PERK) (11); Protein modification > phosphorylation > TKL protein kinase superfamily > protein kinase (RKF3) (7); Protein modification > phosphorylation > TKL protein kinase superfamily > G-Lectin protein kinase families (187); Protein modification > phosphorylation > TKL protein kinase superfamily > protein kinase (WAK/WAKL) (83); Protein modification > phosphorylation > TKL protein kinase superfamily > protein kinase (Crinkly-like) (5); Protein modification > phosphorylation > TKL protein kinase superfamily > protein kinase (C-Lectin) (1); Protein modification > phosphorylation > TKL protein kinase superfamily > URK kinase families (2); Protein modification > phosphorylation > TKL protein kinase superfamily > protein kinase (LRR-III) (37); Protein modification > phosphorylation > TKL protein kinase superfamily > protein kinase (MAP3K-RAF) (41); Protein modification > phosphorylation > TKL protein kinase superfamily > MLK protein kinase families (6); Protein modification > phosphorylation > TKL protein kinase superfamily > protein kinase (PERK-related) (5); Protein modification > phosphorylation > TKL protein kinase superfamily > receptor-like protein kinase (RLCK-II) (1); Protein modification > phosphorylation > TKL protein kinase superfamily > receptor-like protein kinase (RLCK-IV) (4); Protein modification > phosphorylation > TKL protein kinase superfamily > receptor-like protein kinase (RLCK-V) (10); Protein modification > phosphorylation > TKL protein kinase superfamily > receptor-like protein kinase (RLCK-VI) (12); Protein modification > phosphorylation > TKL protein kinase superfamily > RLCK-VII receptor-like protein kinase families (45); Protein modification > phosphorylation > TKL protein kinase superfamily > RLCK-VIII receptor-like protein kinase families (6); Protein modification > phosphorylation > TKL protein kinase superfamily > RLCK-IX receptor-like protein kinase families (22); Protein modification > phosphorylation > TKL protein kinase superfamily > protein kinase (LRR-IV) (5); Protein modification > phosphorylation > TKL protein kinase superfamily > receptor-like protein kinase (RLCK-X) (3); Protein modification > phosphorylation > TKL protein kinase superfamily > receptor-like protein kinase (RLCK-XI) (3); Protein modification > phosphorylation > TKL protein kinase superfamily > receptor-like protein kinase (RLCK-XII) (8); Protein modification > phosphorylation > TKL protein kinase superfamily > receptor-like protein kinase (RLCK-XIII) (5); Protein modification > phosphorylation > TKL protein kinase superfamily > receptor-like protein kinase (RLCK-XV) (3); Protein modification > phosphorylation > TKL protein kinase superfamily > receptor-like protein kinase (RLCK-Os) (3); Protein modification > phosphorylation > TKL protein kinase superfamily > protein kinase (LRR-V) (6); Protein modification > phosphorylation > TKL protein kinase superfamily > LRR-VI protein kinase families (11); Protein modification > phosphorylation > TKL protein kinase superfamily > protein kinase (LRR-VII) (7); Protein modification > phosphorylation > TKL protein kinase superfamily > LRR-VIII protein kinase families (77); Protein modification > phosphorylation > TKL protein kinase superfamily > protein kinase (LRR-IX) (9)
